A KEGG organism pathway
Organism: Azospirillum thiophilum (Prokaryotes > Bacteria > Alphaproteobacteria > Azospirillum)
Projected from a reference pathway through KEGG orthologs, so not all of it need apply to this organism.

## Reactions
2-Amino-3-carboxymuconate semialdehyde => 2-Aminomuconate semialdehyde. 2-Amino-3-carboxymuconate semialdehyde <=> 2-Aminomuconate semialdehyde + CO2 (R04323, EC 4.1.1.45). Catalysed by aminocarboxymuconate-semialdehyde decarboxylase: AL072_18930.
3-Hydroxyanthranilate => Cinnavalininate. 2 3-Hydroxyanthranilate + 4 Oxygen <=> Cinnavalininate + 2 Superoxide + 2 Hydrogen peroxide + 2 H+ (R02670, EC 1.11.1.6). Catalysed by catalase: AL072_15275.
Indole-3-acetaldehyde => Indole-3-acetate. Indole-3-acetaldehyde + NAD+ + H2O <=> Indole-3-acetate + NADH + H+ (R02678, EC 1.2.1.3). Catalysed by aldehyde dehydrogenase (NAD+): AL072_27450, AL072_30455.
(Indol-3-yl)acetamide => Indole-3-acetate. (Indol-3-yl)acetamide + H2O <=> Indole-3-acetate + Ammonia (R03096, EC 3.5.1.4). Catalysed by amidase: AL072_16830, AL072_30310, amiE (AL072_30715).
3-Indoleacetonitrile => Indole-3-acetate. 3-Indoleacetonitrile + 2 H2O <=> Indole-3-acetate + Ammonia (R03093, EC 3.5.5.1). Catalysed by nitrilase: AL072_18425.
2-Oxoadipate => Glutaryl-CoA. 2-Oxoadipate + CoA + NAD+ <=> Glutaryl-CoA + CO2 + NADH + H+ (R01933, EC 1.2.1.-). Catalysed by dihydrolipoyl dehydrogenase: AL072_06405, AL072_12245, AL072_18795; 2-oxoglutarate dehydrogenase E2 component (dihydrolipoamide succinyltransferase): AL072_02335.
Glutaryl-CoA => Crotonoyl-CoA. Glutaryl-CoA + Electron-transferring flavoprotein <=> Crotonoyl-CoA + Reduced electron-transferring flavoprotein + CO2 (R02488, EC 1.3.8.6). Catalysed by glutaryl-CoA dehydrogenase: AL072_24330.
Crotonoyl-CoA => (S)-3-Hydroxybutanoyl-CoA. (S)-3-Hydroxybutanoyl-CoA <=> Crotonoyl-CoA + H2O (R03026, EC 4.2.1.17). Catalysed by enoyl-CoA hydratase: AL072_03910.
Acetoacetyl-CoA => Acetyl-CoA. 2 Acetyl-CoA <=> CoA + Acetoacetyl-CoA (R00238, EC 2.3.1.9). Catalysed by acetyl-CoA C-acetyltransferase: AL072_07380, AL072_16980, AL072_21665, AL072_21880, AL072_27160, AL072_27615, AL072_28335.
5-Hydroxyindoleacetaldehyde => 5-Hydroxyindoleacetate. 5-Hydroxyindoleacetaldehyde + NAD+ + H2O <=> 5-Hydroxyindoleacetate + H+ + NADH (R04903, EC 1.2.1.3). Catalysed by aldehyde dehydrogenase (NAD+): AL072_27450, AL072_30455.

This pathway is Tryptophan metabolism - Azospirillum thiophilum.
KEGG pathway ati00380
Class: Metabolism > Amino acid metabolism
